AGORA2 Prevotella oris F0302: Alanine and aspartate metabolism
Organism: Prevotella oris F0302
7 reactions and 9 genes.
Reactions are grouped by the subsystem they have in other AGORA2 strains.

- L-alanine + H2O + NAD+ <-> H+ + NADH + Ammonium + Pyruvate in the cytoplasm. Alanine dehydrogenase (EC 1.4.1.1), encoded by HMPREF0971_RS01075.
- L-alanine <-> D-alanine in the cytoplasm. Alanine Racemase (EC 5.1.1.1), encoded by HMPREF0971_RS02115.
- 2 D-alanine + ATP -> ADP + D-Alanyl-D-alanine + H+ + phosphate in the cytoplasm. D-alanine--D-alanine ligase (EC 6.3.2.4), no gene assigned.
- L-aspartate + ATP + Ammonium -> AMP + L-asparagine + H+ + Diphosphate in the cytoplasm. asparagine synthetase (EC 6.3.1.1), encoded by HMPREF0971_RS09600.
- L-asparagine + H2O -> L-aspartate + Ammonium in the cytoplasm. L-Asparagine Amidohydrolase / Cyanoamino Acid Metabolism / Nitrogen Metabolism Ec:3.5.1.1 Ec:3.5.1.38, encoded by HMPREF0971_RS03700.
- L-aspartate -> Fumarate + Ammonium in the cytoplasm. L-aspartase (EC 4.3.1.1), encoded by HMPREF0971_RS06425 or HMPREF0971_RS03710.
- 2-Oxoglutarate + L-aspartate <-> L-glutamate + Oxaloacetate in the cytoplasm. Aspartate Transaminase (EC 2.6.1.1), encoded by HMPREF0971_RS04110 or HMPREF0971_RS05560 or HMPREF0971_RS02365.

Genes: HMPREF0971_RS01075, HMPREF0971_RS02115, HMPREF0971_RS09600, HMPREF0971_RS06425, HMPREF0971_RS03710, HMPREF0971_RS04110, HMPREF0971_RS05560, HMPREF0971_RS02365, HMPREF0971_RS03700